phytyl diphosphate biosynthesis

Organism: Hordeum vulgare subsp. vulgare
Source: BarleyCyc enzyme list, placed on PMN pathways by enzyme name (computationally predicted pathway/genome database)

Reaction steps:
1. geranylgeranyl diphosphate + NADPH + H+ => dihydrogeranylgeranyl diphosphate + NADP+ (EC 1.3.1; RXN-7658)
   enzyme: geranylgeranyl diphosphate reductase, encoded by HORVU.MOREX.r3.6HG0615360, HORVU.MOREX.r3.3HG0255220
2. dihydrogeranylgeranyl diphosphate + NADPH + H+ => tetrahydrogeranylgeranyl diphosphate + NADP+ (EC 1.3.1; RXN-7659)
   no enzyme is linked to this step in the database
3. tetrahydrogeranylgeranyl diphosphate + NADPH + H+ => phytyl diphosphate + NADP+ (EC 1.3.1; RXN-7660)
   no enzyme is linked to this step in the database

Genes (2): HORVU.MOREX.r3.6HG0615360, HORVU.MOREX.r3.3HG0255220

Identifier: PWY-5063
Synonyms: phytyl pyrophosphate biosynthesis; phytyl-PP biosynthesis
Pathway class: Phytyl Diphosphate Biosynthesis
Part of: superpathway of phylloquinol biosynthesis
Linked pathways: phytyl diphosphate -> chlorophyll a biosynthesis I -> vitamin E biosynthesis (tocopherols) -> phylloquinol biosynthesis
Evidence in the reference record: author statement, computational
References: PMID 15568974

Summary (from the reference record of this pathway):
General information: The phytyl chain is an essential component in the structure of the diverse group of prenyllipids such as chlorophylls, tocopherols and phylloquinone [PMID 9492312]. The phytyl chain allows for the insertion of those compounds into the hydrophobic core of membranes such as the plastid membrane of chloroplasts and etioplasts. Two date, in the case of the formation of chlorophylls, two pathways of prenylation have been considered: a) the first concerns the prenylation of chlorophyllide a with geranylgeranyl diphosphate (GGPP) to form geranylgeranyl-chlorophyllide a, this latter being then converted through several successive steps of reduction to form chlorophyll a (see chlorophyll a biosynthesis II), and b) the second first converts geranylgeranyl diphosphate to phytyl diphosphate (phyPP, this pathway), this latter compound being prenylated to chlorophyllide a to form chlorophyll a. The former route was detected in plant etioplasts [PMID 7408876], whilst the second was reported in chloroplasts (where tocopherol [PMID 7447462] and phylloquinone [PMID 7274213] also appear to be using route of prenylation using preformed phyPP). Enzyme information: In Arabidopsis thaliana a multifunctional enzyme was shown to be able to catalyze the multiple reduction steps in both routes: GGPP to phyPP as well as GG-chlorophyllide a to chlorophyll a [PMID 9492312].
